# Ascorbate and aldarate metabolism - Streptomyces bingchenggensis
KEGG pathway sbh00053
Organism: Streptomyces bingchenggensis (Prokaryotes > Bacteria > Actinomycetota > Streptomyces)
Genes are placed on KEGG's reference pathway by orthology. The organism may not use every step.
Class: Metabolism > Carbohydrate metabolism

## Reactions
  UDP-glucose => UDP-glucuronate. UDP-glucose + H2O + 2 NAD+ <=> UDP-glucuronate + 2 NADH + 2 H+ (R00286, EC 1.1.1.22). Catalysed by UDPglucose 6-dehydrogenase: SBI_04511.
  L-Gulonate <=> L-Gulono-1,4-lactone. L-Gulono-1,4-lactone + H2O <=> L-Gulonate (R02933, EC 3.1.1.17). Catalysed by gluconolactonase: SBI_08977.
  L-Galactose => L-Galactono-1,4-lactone. L-Galactose + NAD+ <=> L-Galactono-1,4-lactone + NADH + H+ (R07675, EC 1.1.1.122). Catalysed by D-threo-aldose 1-dehydrogenase: SBI_01306, SBI_06937, SBI_08460, SBI_08639, SBI_08230, SBI_09933.
  D-Glucuronolactone <=> D-Glucarate. D-Glucuronolactone + NAD+ + 2 H2O <=> D-Glucarate + NADH + H+ (R02957, EC 1.2.1.3). Catalysed by aldehyde dehydrogenase (NAD+): SBI_04639, SBI_05901, SBI_07593, SBI_08648.
  D-Glucarate <=> 5-Dehydro-4-deoxy-D-glucarate. D-Glucarate <=> 5-Dehydro-4-deoxy-D-glucarate + H2O (R02752, EC 4.2.1.40). Catalysed by glucarate dehydratase: SBI_00877, SBI_00687.
  5-Dehydro-4-deoxy-D-glucarate <=> 2,5-Dioxopentanoate. 5-Dehydro-4-deoxy-D-glucarate <=> 2,5-Dioxopentanoate + H2O + CO2 (R02279, EC 4.2.1.41). Catalysed by 5-dehydro-4-deoxyglucarate dehydratase: dapA1 (SBI_08102), dapA2 (SBI_09218).
  2,5-Dioxopentanoate <=> 2-Oxoglutarate. 2,5-Dioxopentanoate + NADP+ + H2O <=> 2-Oxoglutarate + NADPH + H+ (R00264, EC 1.2.1.3). Catalysed by aldehyde dehydrogenase (NAD+): SBI_04639, SBI_05901, SBI_07593, SBI_08648.
  D-Glucarate <=> 2-Dehydro-3-deoxy-D-glucarate. D-Glucarate <=> 2-Dehydro-3-deoxy-D-glucarate + H2O (R08056, EC 4.2.1.40). Catalysed by glucarate dehydratase: SBI_00877, SBI_00687.
  D-Galacturonate => D-Galactaro-1,5-lactone. D-Galacturonate + NAD+ <=> D-Galactaro-1,5-lactone + NADH + H+ (R10841, EC 1.1.1.203). Catalysed by uronate dehydrogenase: SBI_03903, SBI_08101.
  D-Galactaro-1,4-lactone <=> 5-Dehydro-4-deoxy-D-glucarate (R10847, EC 5.5.1.27). Catalysed by D-galactarolactone cycloisomerase: SBI_00752.
  2-Dehydro-3-deoxy-D-xylonate <=> 2,5-Dioxopentanoate. 2-Dehydro-3-deoxy-D-xylonate <=> 2,5-Dioxopentanoate + H2O (R09186, EC 4.2.1.141). Catalysed by 2-dehydro-3-deoxy-D-arabinonate dehydratase: SBI_09206.
  D-Galactarate <=> 5-Dehydro-4-deoxy-D-glucarate. D-Galactarate <=> 5-Dehydro-4-deoxy-D-glucarate + H2O (R05608, EC 4.2.1.42). Catalysed by L-talarate/galactarate dehydratase: SBI_09219.

## Compounds on the reference map, across all species
Pyruvate; 2-Oxoglutarate; UDP-glucose; Ascorbate; GDP-mannose; myo-Inositol; UDP-glucuronate; D-Glucuronate; D-Arabinose; D-Xylulose 5-phosphate; L-Arabinose; D-Galacturonate; 2,5-Dioxopentanoate; L-Arabinonate; D-Tagaturonate; UDP-D-galacturonate; 3-Dehydro-L-gulonate; D-Arabinono-1,4-lactone; 5-Dehydro-4-deoxy-D-glucarate; 2-Dehydro-3-deoxy-L-arabinonate; L-Gulonate; D-Glucarate; D-Arabinonate; D-Galactarate; L-Gulono-1,4-lactone; Monodehydroascorbate; L-Ribulose 5-phosphate; L-Arabinono-1,4-lactone; L-Galactono-1,4-lactone; 2-Hydroxy-3-oxopropanoate; Threonate; L-Galactose; GDP-L-galactose; D-Glucuronolactone; beta-D-Glucuronoside; 3-Dehydro-L-threonate; L-xylo-Hexulonolactone; L-Xylulose 5-phosphate; 2-Dehydro-3-deoxy-D-xylonate; 2-Dehydro-3-deoxy-D-glucarate; 1-Phospho-alpha-D-galacturonate; (4R,5S)-4,5,6-Trihydroxy-2,3-dioxohexanoate; D-Glucuronate 1-phosphate; L-Xylonate; L-Lyxonate; Dehydroascorbate; Dehydro-D-arabinono-1,4-lactone; 3-Dehydro-L-gulonate 6-phosphate; L-Gulose; L-Gulose 1-phosphate; GDP-L-gulose; beta-L-Galactose 1-phosphate; L-Galactonate; L-Ascorbate 6-phosphate; D-Galactaro-1,5-lactone; D-Galactaro-1,4-lactone; L-Galactono-1,5-lactone

## Related pathways
  Citrate cycle (TCA cycle); Pentose and glucuronate interconversions; Fructose and mannose metabolism; Amino sugar and nucleotide sugar metabolism; Glyoxylate and dicarboxylate metabolism
